Pathway: Apoptosis - fly - Augochlora pura
KEGG pathway apur04214
Organism: Augochlora pura (Eukaryotes > Animals > Insects > Hymenoptera)
Derived from the reference map by orthology, which does not show that the pathway is active here.
Only part of this genome's gene assignments is listed here.
Class: Cellular Processes > Cell growth and death

Apoptosis, or programmed cell death, is a critical factor in homeostasis in all multicellular organisms, playing a crucial role in removing excess unwanted cells without stimulation of an immune response. Caspases are the central components of the apoptotic response. In Drosophila, Dark promotes activation of the initiator caspase Dronc. Drosophila inhibitor of apoptosis protein 1 (DIAP1) inhibits Dronc and the effector caspases Drice and Dcp-1. RHG family proteins such as Rpr, Hid, Grim, Sickle, and Jafrac-2 promote cell death, in part by disrupting DIAP1's ability to inhibit caspase activity. Proapoptotic proteins such as caspases and RHG proteins are regulated through multiple pathways. The Drosophila steroid hormone ecdysone mediates cell death by controling the up-regulation of a number of proapoptotic genes. Cytotoxic stress such as DNA damage can activate P53, which in turn induces the expression of RHG genes. Eiger can initiate cell death through an IAP-sensitive cell death pathway via JNK signaling. Hid, a member of the RHG family, is negatively regulated by the epidermal growth factor (EGF) receptor-dependent survival signaling and positively regulated by the tumor suppressors Hippo, Salvador, and Warts.

Interactions and regulation (reference wiring, genes placed by orthology)
* 144468024 [CASP7] inhibits Eif5.
* Egfr activates Ras85d.
* Ras85d activates Raf.
* Raf activates Rl.
* 144478916 [TRAF6] activates 144470592 [MAP3K7].

Genes
* 144478916: TNF receptor-associated factor 6 [K03175; EC 2.3.2.27]
* Eif5 (144468958): translation initiation factor 5 [K03262]
* Egfr (144473272): epidermal growth factor receptor [K04361; EC 2.7.10.1]
* Raf (144474231): B-Raf proto-oncogene serine/threonine-protein kinase [K04365; EC 2.7.11.1]
* Rl (144473999): mitogen-activated protein kinase 1/3 [K04371; EC 2.7.11.24]
* 144468024: caspase 7 [K04397; EC 3.4.22.60]
* 144470592: mitogen-activated protein kinase kinase kinase 7 [K04427; EC 2.7.11.25]
* Jra (144474495): transcription factor AP-1 [K04448]
* Marf (144474964): mitofusin 2 [K06030; EC 3.6.5.-]
* 144469366: serine/threonine-protein kinase ATR [K06640; EC 2.7.11.1]
* Ras85d (144475594): GTPase KRas [K07827]
* Miro (144475359): mitochondrial Rho GTPase 1 [K07870; EC 3.6.5.-]
* Cytc (144473463): cytochrome c [K08738]
* Wts (144470626): serine/threonine-protein kinase LATS1/2 [K08791; EC 2.7.11.1]
* Traf4 (144474034): TNF receptor-associated factor 4 [K09848]
* Bruce (144468255): baculoviral IAP repeat-containing protein 6 (apollon) [K10586; EC 2.3.2.23]
* 144469298: scaffold protein salvador [K16686]
* Drp1 (144476053): dynamin 1-like protein [K17065; EC 3.6.5.5]
